L-threonine degradation via oxydo-reductase pathway in Oceanimonas doudoroffii

Class: Amino-acid degradation. Proteins placed by automatic annotation (unreviewed entries).

Sub-pathway: glycine from L-threonine
Step 1 of 2: L-threonine 3-dehydrogenase (EC 1.1.1.103). Genes: tdh (B6S08_11115, A0A233RDQ2)
  L-threonine + NAD(+) = (2S)-2-amino-3-oxobutanoate + NADH + H(+) [RHEA:13161]
Step 2 of 2: glycine C-acetyltransferase (EC 2.3.1.29). Genes: kbl (B6S08_11120, A0A233RDP9)
  glycine + acetyl-CoA = (2S)-2-amino-3-oxobutanoate + CoA [RHEA:20736]
